One subsystem of AGORA2 Selenomonas sputigena ATCC 35185, a genome-scale metabolic model of Selenomonas sputigena ATCC 35185, version 2.01: 11 reactions and 6 genes.

1. DCMP Deaminase, EC 3.5.4.12
   dCMP + H2O + H+ <=> dUMP + Ammonium  (cytosol)
   Genes: SELSPUOL_RS00395
   Rhea 22927; KEGG R01663; MetaNetX MNXR97185

2. 5-Nucleotidase (dUMP), EC 3.1.3.5, 3.1.3.89
   dUMP + H2O => Deoxyuridine + phosphate  (cytosol)
   Genes: SELSPUOL_RS07390 or SELSPUOL_RS04735
   Rhea 29358; KEGG R02102; MetaNetX MNXR102028

3. DUTP Diphosphatase, EC 3.6.1.-, 3.6.1.23, 3.6.1.9
   dUTP + H2O => dUMP + H+ + Diphosphate  (cytosol)
   Genes: SELSPUOL_RS04205
   Rhea 10251; KEGG R02100; MetaNetX MNXR97822

4. 5-Nucleotidase (UMP), EC 3.1.3.5
   H2O + UMP => phosphate + Uridine  (cytosol)
   Genes: SELSPUOL_RS07390
   Rhea 29362; KEGG R00963; MetaNetX MNXR102032

5. Pyrimidine-Nucleoside Phosphorylase (Uracil), EC 2.4.2.2, 2.4.2.3
   phosphate + Uridine <=> alpha-D-Ribose 1-phosphate + uracil  (cytosol)
   Genes: SELSPUOL_RS08755
   Rhea 24391; KEGG R01876; MetaNetX MNXR103377

6. pyrimidine nucleoside phosphorylase cytosine, EC 2.4.2.2
   cytosine + alpha-D-Ribose 1-phosphate <=> Cytidine + phosphate  (cytosol)
   Genes: SELSPUOL_RS08755
   MetaNetX MNXR4547

7. Cytidine Deaminase, EC 3.5.4.5
   Cytidine + H2O + H+ => Ammonium + Uridine  (cytosol)
   Genes: SELSPUOL_RS08750
   Rhea 16072; KEGG R01878; MetaNetX MNXR97039

8. 5-Nucleotidase (dCMP), EC 3.1.3.5, 3.1.3.89
   dCMP + H2O => Deoxycytidine + phosphate  (cytosol)
   Genes: SELSPUOL_RS07390
   Rhea 29366; KEGG R01664; MetaNetX MNXR102033

9. Deoxycytidine Deaminase, EC 3.5.4.5
   Deoxycytidine + H2O + H+ => Deoxyuridine + Ammonium  (cytosol)
   Genes: SELSPUOL_RS08750
   Rhea 13436; KEGG R02485; MetaNetX MNXR97207

10. 5-Nucleotidase (CMP), EC 3.1.3.5, 3.1.3.91
   CMP + H2O => Cytidine + phosphate  (cytosol)
   Genes: SELSPUOL_RS07390
   Rhea 29370; KEGG R00511; MetaNetX MNXR102034

11. 5-Nucleotidase (dTMP), EC 3.1.3.35, 3.1.3.5, 3.1.3.89
   dTMP + H2O => phosphate + Thymidine  (cytosol)
   Genes: SELSPUOL_RS07390
   Rhea 11083; KEGG R01569; MetaNetX MNXR102035

Subsystem: Pyrimidine catabolism